# ZNF30
Organism: Homo sapiens
Evidence: text mining, prediction, high-throughput screens or automatic expansion of pathway diagrams; not curated as such by hand
Identifier: P17039
Protein name: Zinc finger protein 30

Text-mined or predicted regulation:
Transcription factors without a cited paper, each regulates transcription of ZNF30: CEBPA, CTCF, ETS1, FOXA1, RUNX1, TFAP2C [PAZAR, DoRothEA confidence D]